Transport, Outer Membrane in Staphylococcus gallinarum DSM 20610
Subsystem of EMBL GEMs Staphylococcus gallinarum DSM 20610, a genome-scale metabolic model of Staphylococcus gallinarum DSM 20610. It holds 6 reactions and 1 gene.
The model file names no subsystems; reactions are grouped by the subsystem or pathway that their identifiers have in BiGG, VMH, KEGG or MetaCyc, so a group may be only a fragment of its pathway.

reaction | equation | compartment | EC | gene rule | PMID
3,4DHBZt2 | 3,4-Dihydroxybenzoate [extracellular space] <=> 3,4-Dihydroxybenzoate [periplasm] | several | - | - | -
3OXOADPt LPAREN ex RPAREN | 3-Oxoadipate [extracellular space] <=> 3-Oxoadipate [periplasm] | several | - | - | -
Coprogen transport via ton system (extracellular) | Coprogen [extracellular space] + H+ [periplasm] => H+ [cytosol] + Coprogen [periplasm] | several | - | - | -
Fe-enterobactin transport via ton system (extracellular) | Fe-enterobactin [extracellular space] + H+ [periplasm] => H+ [cytosol] + Fe-enterobactin [periplasm] | several | - | - | -
4-hydroxyphenylacetate transport via diffusion (extracellular to periplasm) | 4-Hydroxyphenylacetate [extracellular space] <=> 4-Hydroxyphenylacetate [periplasm] | several | - | WP_042740489.1 | -
KDO(2)-lipid IV A transport via vector (periplasm to extracellular) | KDO(2)-lipid IV(A) [periplasm] => KDO(2)-lipid IV(A) [extracellular space] | several | - | - | -